A KEGG organism pathway
Organism: Brenneria goodwinii (Prokaryotes > Bacteria > Enterobacteria > Brenneria)
Derived from the reference map by orthology, which does not show that the pathway is active here.
Only part of this genome's gene assignments is listed here.

Reaction sequence 1 (genes listed for only part of it):
(1) L-Methionine => S-Adenosyl-L-methionine. Orthophosphate + Diphosphate + S-Adenosyl-L-methionine <=> ATP + L-Methionine + H2O (R00177, EC 2.5.1.6). Catalysed by S-adenosylmethionine synthetase: AWC36_22000.
(2) S-Adenosyl-L-methionine => S-Adenosylmethioninamine. S-Adenosyl-L-methionine + H+ <=> S-Adenosylmethioninamine + CO2 (R00178, EC 4.1.1.50). Catalysed by S-adenosylmethionine decarboxylase: AWC36_01590.
(3) S-Adenosylmethioninamine => 5'-Methylthioadenosine. S-Adenosylmethioninamine + Putrescine <=> 5'-Methylthioadenosine + Spermidine (R01920, EC 2.5.1.16). Catalysed by spermidine synthase: AWC36_01595.
(4) 5'-Methylthioadenosine => 5-Methylthio-D-ribose. 5'-Methylthioadenosine + H2O <=> Adenine + 5-Methylthio-D-ribose (R01401, EC 3.2.2.9). Catalysed by adenosylhomocysteine nucleosidase: AWC36_01735.
(5) 5-Methylthio-D-ribose => S-Methyl-5-thio-D-ribose 1-phosphate. ATP + 5-Methylthio-D-ribose <=> ADP + S-Methyl-5-thio-D-ribose 1-phosphate (R04143, EC 2.7.1.100). Catalysed by 5-methylthioribose kinase: AWC36_01015.
Alternative to steps 4-5: 5'-Methylthioadenosine => S-Methyl-5-thio-D-ribose 1-phosphate. 5'-Methylthioadenosine + Orthophosphate <=> Adenine + S-Methyl-5-thio-D-ribose 1-phosphate (R01402, EC 2.4.2.28). Catalysed by purine-nucleoside/S-methyl-5'-thioadenosine phosphorylase / adenosine deaminase: AWC36_01475.
(6) S-Methyl-5-thio-D-ribose 1-phosphate <=> S-Methyl-5-thio-D-ribulose 1-phosphate (R04420, EC 5.3.1.23). Catalysed by methylthioribose-1-phosphate isomerase: AWC36_01010.
(7) S-Methyl-5-thio-D-ribulose 1-phosphate => 2,3-Diketo-5-methylthiopentyl-1-phosphate. S-Methyl-5-thio-D-ribulose 1-phosphate <=> 2,3-Diketo-5-methylthiopentyl-1-phosphate + H2O (R07392, EC 4.2.1.109). Catalysed by methylthioribulose-1-phosphate dehydratase: AWC36_00995.
(8) 2,3-Diketo-5-methylthiopentyl-1-phosphate => 2-Hydroxy-3-keto-5-methylthiopentenyl-1-phosphate. Reaction R07393.
(9) 2-Hydroxy-3-keto-5-methylthiopentenyl-1-phosphate => 1,2-Dihydroxy-5-(methylthio)pent-1-en-3-one. Reaction R07394.
Alternative to steps 8-9: 2,3-Diketo-5-methylthiopentyl-1-phosphate => 1,2-Dihydroxy-5-(methylthio)pent-1-en-3-one. 2,3-Diketo-5-methylthiopentyl-1-phosphate + H2O <=> 1,2-Dihydroxy-5-(methylthio)pent-1-en-3-one + Orthophosphate (R07395, EC 3.1.3.77). Catalysed by enolase-phosphatase E1: AWC36_01000.
(10) 1,2-Dihydroxy-5-(methylthio)pent-1-en-3-one => 4-Methylthio-2-oxobutanoic acid. 1,2-Dihydroxy-5-(methylthio)pent-1-en-3-one + Oxygen <=> 4-Methylthio-2-oxobutanoic acid + Formate (R07364, EC 1.13.11.54). Catalysed by 1,2-dihydroxy-3-keto-5-methylthiopentene dioxygenase: AWC36_01005.
(11) 4-Methylthio-2-oxobutanoic acid => L-Methionine. 4-Methylthio-2-oxobutanoic acid + L-Glutamate <=> L-Methionine + 2-Oxoglutarate (R07396, EC 2.6.1.57). Catalysed by aromatic-amino-acid transaminase: AWC36_23160. Alternatively: L-Glutamine + 4-Methylthio-2-oxobutanoic acid <=> 2-Oxoglutaramate + L-Methionine (R12507, EC 2.6.1.117). Catalysed by L-glutamine---4-(methylsulfanyl)-2-oxobutanoate aminotransferase: AWC36_20665.

Reaction sequence 2 (genes listed for only part of it):
(1) L-Aspartate => 4-Phospho-L-aspartate. ATP + L-Aspartate <=> ADP + 4-Phospho-L-aspartate (R00480, EC 2.7.2.4). Catalysed by aspartate kinase: AWC36_21265; bifunctional aspartokinase / homoserine dehydrogenase 1: thrA (AWC36_22365); bifunctional aspartokinase / homoserine dehydrogenase 2: metL (AWC36_17355).
(2) 4-Phospho-L-aspartate => L-Aspartate 4-semialdehyde. L-Aspartate 4-semialdehyde + Orthophosphate + NADP+ <=> 4-Phospho-L-aspartate + NADPH + H+ (R02291, EC 1.2.1.11). Catalysed by aspartate-semialdehyde dehydrogenase: AWC36_20305.
(3) L-Aspartate 4-semialdehyde <=> L-Homoserine. L-Homoserine + NAD+ <=> L-Aspartate 4-semialdehyde + NADH + H+ (R01773, EC 1.1.1.3). Catalysed by bifunctional aspartokinase / homoserine dehydrogenase 1: thrA; bifunctional aspartokinase / homoserine dehydrogenase 2: metL. Alternatively: L-Homoserine + NADP+ <=> L-Aspartate 4-semialdehyde + NADPH + H+ (R01775, EC 1.1.1.3). Catalysed by bifunctional aspartokinase / homoserine dehydrogenase 1: thrA; bifunctional aspartokinase / homoserine dehydrogenase 2: metL.
(4) L-Homoserine <=> O-Succinyl-L-homoserine. Succinyl-CoA + L-Homoserine <=> CoA + O-Succinyl-L-homoserine (R01777, EC 2.3.1.46). Catalysed by homoserine O-acetyltransferase/O-succinyltransferase: AWC36_05950, AWC36_16210; homoserine O-succinyltransferase/O-acetyltransferase: AWC36_21205.
(5) O-Succinyl-L-homoserine => L-Cystathionine. O-Succinyl-L-homoserine + L-Cysteine <=> L-Cystathionine + Succinate (R03260, EC 2.5.1.48). Catalysed by cystathionine gamma-synthase: AWC36_17360.
(6) From the product of step 3: L-Homoserine => O-Phospho-L-homoserine. ATP + L-Homoserine <=> ADP + O-Phospho-L-homoserine (R01771, EC 2.7.1.39). Catalysed by homoserine kinase: AWC36_22370.
(7) O-Phospho-L-homoserine => L-Cystathionine. Reaction R13363.
(8) L-Cystathionine => L-Homocysteine. L-Cystathionine + H2O <=> L-Homocysteine + Ammonia + Pyruvate (R01286, EC 4.4.1.13). Catalysed by cysteine-S-conjugate beta-lyase: AWC36_16535, AWC36_19965; cysteine-S-conjugate beta-lyase: AWC36_06115.
(9) L-Homocysteine => L-Methionine. 5-Methyltetrahydrofolate + L-Homocysteine <=> Tetrahydrofolate + L-Methionine (R00946, EC 2.1.1.13). Catalysed by 5-methyltetrahydrofolate--homocysteine methyltransferase: metH (AWC36_21210). Alternatively: 5-Methyltetrahydropteroyltri-L-glutamate + L-Homocysteine <=> Tetrahydropteroyltri-L-glutamate + L-Methionine (R04405, EC 2.1.1.14). Catalysed by 5-methyltetrahydropteroyltriglutamate--homocysteine methyltransferase: AWC36_19710.

Reaction sequence 3:
(1) L-Serine <=> O-Acetyl-L-serine. L-Serine + Acetyl-CoA <=> O-Acetyl-L-serine + CoA (R00586, EC 2.3.1.30). Catalysed by serine O-acetyltransferase: cysE (AWC36_19690).
(2) O-Acetyl-L-serine + Hydrogen sulfide => L-Cysteine. O-Acetyl-L-serine + Hydrogen sulfide <=> L-Cysteine + Acetate (R00897, EC 2.5.1.47). Catalysed by cysteine synthase: AWC36_14170.

Reaction sequence 4:
(1) L-Serine + L-Homocysteine => L-Cystathionine. L-Serine + L-Homocysteine <=> L-Cystathionine + H2O (R01290, EC 4.2.1.22). Catalysed by cystathionine beta-synthase: AWC36_03485.
(2) L-Cystathionine <=> L-Cysteine. L-Cystathionine + H2O <=> L-Cysteine + Ammonia + 2-Oxobutanoate (R01001, EC 4.4.1.1). Catalysed by cystathionine gamma-lyase: AWC36_03480.

Reaction sequence 5 (genes listed for only part of it):
(1) L-Methionine => S-Adenosyl-L-methionine. Reaction R00177 (AWC36_22000), as in step 1 of reaction sequence 1.
(2) S-Adenosyl-L-methionine => S-Adenosyl-L-homocysteine. Reaction R10404.
(3) S-Adenosyl-L-homocysteine => S-Ribosyl-L-homocysteine. S-Adenosyl-L-homocysteine + H2O <=> S-Ribosyl-L-homocysteine + Adenine (R00194, EC 3.2.2.9). Catalysed by adenosylhomocysteine nucleosidase: AWC36_01735.
(4) S-Ribosyl-L-homocysteine => L-Homocysteine. S-Ribosyl-L-homocysteine <=> (S)-4,5-Dihydroxypentane-2,3-dione + L-Homocysteine (R01291, EC 4.4.1.21). Catalysed by S-ribosylhomocysteine lyase: AWC36_01400, AWC36_20645.
(5) L-Homocysteine => L-Cystathionine. Reaction R10305.
(6) L-Cystathionine <=> L-Cysteine. Reaction R01001 (AWC36_03480), as in step 2 of reaction sequence 4.

Further reactions:
S-Adenosyl-L-methionine => S-Adenosyl-L-homocysteine. S-Adenosyl-L-methionine + DNA cytosine <=> S-Adenosyl-L-homocysteine + 5-Methylcytosine in DNA (R04858, EC 2.1.1.37). Catalysed by DNA (cytosine-5)-methyltransferase 1: AWC36_04995.
Methanethiol => L-Methionine. O-Acetyl-L-homoserine + Methanethiol <=> L-Methionine + Acetate (R00651, EC 2.5.1.49). Catalysed by O-acetylhomoserine (thiol)-lyase: AWC36_05955.
5'-Methylthioadenosine => 5'-S-Methyl-5'-thioinosine. 5'-Methylthioadenosine + H2O <=> 5'-S-Methyl-5'-thioinosine + Ammonia (R09660, EC 3.5.4.31). Catalysed by 5-methylthioadenosine/S-adenosylhomocysteine deaminase: AWC36_10985.
1,2-Dihydroxy-5-(methylthio)pent-1-en-3-one => 3-(Methylthio)propanoate. 1,2-Dihydroxy-5-(methylthio)pent-1-en-3-one + Oxygen <=> 3-(Methylthio)propanoate + Formate + CO (R07363, EC 1.13.11.53). Catalysed by 1,2-dihydroxy-3-keto-5-methylthiopentene dioxygenase: AWC36_01005.
L-Homocysteine => L-Methionine. S-Methyl-L-methionine + L-Homocysteine <=> 2 L-Methionine (R11063, EC 2.1.1.10). Catalysed by homocysteine S-methyltransferase: AWC36_04675.
S-Inosyl-L-homocysteine => S-Adenosyl-L-homocysteine. S-Adenosyl-L-homocysteine + H2O <=> S-Inosyl-L-homocysteine + Ammonia (R00193, EC 3.5.4.28). Catalysed by 5-methylthioadenosine/S-adenosylhomocysteine deaminase: AWC36_10985.
L-Homoserine => O-Acetyl-L-homoserine. Acetyl-CoA + L-Homoserine <=> CoA + O-Acetyl-L-homoserine (R01776, EC 2.3.1.31). Catalysed by homoserine O-acetyltransferase/O-succinyltransferase: AWC36_05950, AWC36_16210; homoserine O-succinyltransferase/O-acetyltransferase: AWC36_21205.
O-Acetyl-L-homoserine => L-Homocysteine. O-Acetyl-L-homoserine + Hydrogen sulfide <=> L-Homocysteine + Acetate (R01287, EC 2.5.1.49). Catalysed by O-acetylhomoserine (thiol)-lyase: AWC36_05955.
O-Acetyl-L-homoserine => L-Homocysteine. O-Acetyl-L-homoserine + Thiosulfate + Thioredoxin + H+ <=> L-Homocysteine + Sulfite + Thioredoxin disulfide + Acetate (R02026). Catalysed by cystathionine gamma-synthase: AWC36_17360; O-acetylhomoserine (thiol)-lyase: AWC36_05955.
O-Acetyl-L-homoserine => L-Cystathionine. O-Acetyl-L-homoserine + L-Cysteine <=> L-Cystathionine + Acetate (R03217, EC 2.5.1.48). Catalysed by cystathionine gamma-synthase: AWC36_17360.
O-Succinyl-L-homoserine => 2-Oxobutanoate. O-Succinyl-L-homoserine + H2O <=> 2-Oxobutanoate + Succinate + Ammonia (R00999, EC 2.5.1.48). Catalysed by cystathionine gamma-synthase: AWC36_17360.
2-Oxobutanoate <=> (S)-2-Aminobutanoate. (S)-2-Aminobutanoate + 2-Oxoglutarate <=> 2-Oxobutanoate + L-Glutamate (R10991, EC 2.6.1.42). Catalysed by branched-chain amino acid aminotransferase: AWC36_19885.
(S)-2-Aminobutanoate => gamma-L-Glutamyl-L-2-aminobutyrate. ATP + L-Glutamate + (S)-2-Aminobutanoate <=> ADP + Orthophosphate + gamma-L-Glutamyl-L-2-aminobutyrate (R10993, EC 6.3.2.2). Catalysed by glutamate---cysteine ligase: AWC36_01395.
O-Succinyl-L-homoserine => L-Homocysteine. O-Succinyl-L-homoserine + Hydrogen sulfide <=> L-Homocysteine + Succinate (R01288, EC 2.5.1.48). Catalysed by cystathionine gamma-synthase: AWC36_17360.
L-Cysteine <=> Pyruvate. L-Cysteine + H2O <=> Hydrogen sulfide + Pyruvate + Ammonia (R00782, EC 4.4.1.1, 4.4.1.13). Catalysed by cystathionine gamma-lyase: AWC36_03480; cysteine-S-conjugate beta-lyase: AWC36_16535, AWC36_19965; cysteine-S-conjugate beta-lyase: AWC36_06115.
3-Sulfino-L-alanine => 3-Sulfinylpyruvate. 3-Sulfino-L-alanine + 2-Oxoglutarate <=> 3-Sulfinylpyruvate + L-Glutamate (R02619, EC 2.6.1.1). Catalysed by aspartate aminotransferase: AWC36_04855, AWC36_14230, AWC36_15015; aspartate aminotransferase: AWC36_09010.
Mercaptopyruvate => Pyruvate. Mercaptopyruvate + Thioredoxin <=> Hydrogen sulfide + Pyruvate + Thioredoxin disulfide (R03105, EC 2.8.1.2). Catalysed by thiosulfate/3-mercaptopyruvate sulfurtransferase: sseA (AWC36_02150), AWC36_10080.
L-Cysteine <=> Mercaptopyruvate. L-Cysteine + 2-Oxoglutarate <=> Mercaptopyruvate + Glutamate (R00896, EC 2.6.1.1). Catalysed by aspartate aminotransferase: AWC36_04855, AWC36_14230, AWC36_15015; aspartate aminotransferase: AWC36_09010.
L-Cysteate <=> 3-Sulfopyruvate. L-Cysteate + 2-Oxoglutarate <=> 3-Sulfopyruvate + L-Glutamate (R02433, EC 2.6.1.1). Catalysed by aspartate aminotransferase: AWC36_04855, AWC36_14230, AWC36_15015; aspartate aminotransferase: AWC36_09010.
L-Cysteate => HSO3- + Pyruvate. L-Cysteate + H2O <=> Pyruvate + HSO3- + Ammonia (R07634, EC 4.4.1.25). Catalysed by L-cysteate sulfo-lyase: AWC36_10070, AWC36_10530.
L-Cysteine <=> D-Cysteine (R00903, EC 5.1.1.10). Catalysed by amino-acid racemase: AWC36_12295.
L-Cystine => Thiocysteine. L-Cystine + H2O <=> Pyruvate + Ammonia + Thiocysteine (R02408, EC 4.4.1.1, 4.4.1.13). Catalysed by cystathionine gamma-lyase: AWC36_03480; cysteine-S-conjugate beta-lyase: AWC36_16535, AWC36_19965; cysteine-S-conjugate beta-lyase: AWC36_06115.
L-Serine => Dehydroalanine. L-Serine <=> Dehydroalanine + H2O (R00590, EC 4.3.1.17). Catalysed by L-serine dehydratase: AWC36_02715, AWC36_08210.
O-Phospho-L-serine <=> 3-Phosphonooxypyruvate. O-Phospho-L-serine + 2-Oxoglutarate <=> 3-Phosphonooxypyruvate + L-Glutamate (R04173, EC 2.6.1.52). Catalysed by phosphoserine aminotransferase: AWC36_09235.
3-Phosphonooxypyruvate <=> 3-Phospho-D-glycerate. 3-Phospho-D-glycerate + NAD+ <=> 3-Phosphonooxypyruvate + NADH + H+ (R01513, EC 1.1.1.95). Catalysed by D-3-phosphoglycerate dehydrogenase / 2-oxoglutarate reductase: AWC36_14970, AWC36_18900, AWC36_21425, AWC36_22310.
O-Phospho-L-serine => L-Cysteine. O-Phospho-L-serine + Hydrogen sulfide <=> L-Cysteine + Orthophosphate (R07274, EC 2.5.1.47). Catalysed by cysteine synthase: AWC36_14170.
1-Aminocyclopropane-1-carboxylate => 2-Oxobutanoate. 1-Aminocyclopropane-1-carboxylate + H2O <=> 2-Oxobutanoate + Ammonia (R00997, EC 3.5.99.7). Catalysed by 1-aminocyclopropane-1-carboxylate deaminase: AWC36_18515.
O-Acetyl-L-serine => S-Sulfo-L-cysteine. O-Acetyl-L-serine + Thiosulfate <=> S-Sulfo-L-cysteine + Acetate (R03132, EC 2.5.1.144). Catalysed by S-sulfo-L-cysteine synthase (O-acetyl-L-serine-dependent): cysM (AWC36_14285).
L-Methionine S-oxide => L-Methionine. L-Methionine + Thioredoxin disulfide + H2O <=> L-Methionine S-oxide + Thioredoxin (R02025, EC 1.8.4.14). Catalysed by L-methionine (R)-S-oxide reductase: AWC36_08560.
(2R)-3-Sulfolactate <=> 3-Sulfopyruvate. (2R)-3-Sulfolactate + NAD+ <=> 3-Sulfopyruvate + NADH + H+ (R07136, EC 1.1.1.37). Catalysed by malate dehydrogenase: AWC36_15500.
D-Cysteate + H2O <=> Pyruvate + HSO3- + Ammonia (R13759). Catalysed by L-cysteate sulfo-lyase: AWC36_10070, AWC36_10530.

This pathway is Cysteine and methionine metabolism - Brenneria goodwinii.
KEGG pathway bgj00270
Class: Metabolism > Amino acid metabolism

Modules complete in this genome:
Cysteine biosynthesis, serine => cysteine (M00021)
Methionine salvage pathway (M00034)
Cysteine biosynthesis, homocysteine + serine => cysteine (M00338)
Methionine biosynthesis, aspartate => homoserine => methionine (M00017)
